DUMP biosynthesis in Nonomuraea maritima

Class: Pyrimidine metabolism. Proteins placed by automatic annotation (unreviewed entries).

Sub-pathway: dUMP from dCTP
Step 1 of 1: dCTP deaminase (dUMP-forming) (EC 3.5.4.30). Genes: dcd (SAMN05421874_12019, A0A1G9JDZ3)
  dCTP + 2 H2O = dUMP + NH4(+) + diphosphate [RHEA:19205]

Sub-pathway: dUMP from dCTP (dUTP route)
Step 2 of 2: dUTP diphosphatase (EC 3.6.1.23). Genes: dut (SAMN05421874_112131, A0A1G9FK79)
  dUTP + H2O = dUMP + diphosphate + H(+) [RHEA:10248]
